Organism: Hippea maritima DSM 10411. Proteins placed by automatic annotation (unreviewed entries).

Sub-pathway: menaquinol from 1,4-dihydroxy-2-naphthoate
Step 2 of 2: demethylmenaquinone methyltransferase (EC 2.1.1.163). Genes: menG (Hipma_0337, F2LTI9)
  a 2-demethylmenaquinol + S-adenosyl-L-methionine = a menaquinol + S-adenosyl-L-homocysteine + H(+) [RHEA:42640]

Not placed at a step:
Member: aminodeoxyfutalosine synthase (EC 2.5.1.120). Genes: mqnE (Hipma_0825, F2LVL1)
  3-[(1-carboxyvinyl)-oxy]benzoate + S-adenosyl-L-methionine + H2O = 6-amino-6-deoxyfutalosine + hydrogencarbonate + L-methionine + H(+) [RHEA:33075]
Member: cyclic dehypoxanthinyl futalosine synthase (EC 1.21.98.1). Genes: mqnC (Hipma_0826, F2LVL2)
  dehypoxanthine futalosine + S-adenosyl-L-methionine = cyclic dehypoxanthinylfutalosinate + 5'-deoxyadenosine + L-methionine + H(+) [RHEA:33083]
Member: 5,8-dihydroxy-2-naphthoate synthase (EC 4.1.99.29). Genes: mqnD (Hipma_0619, F2LV05)
  cyclic dehypoxanthinylfutalosinate = 1,4-dihydroxy-6-naphthoate + dihydroxyacetone [RHEA:33087]
Member: chorismate dehydratase (EC 4.2.1.151). Genes: mqnA (Hipma_1576, F2LU68)
  chorismate = 3-[(1-carboxyvinyl)-oxy]benzoate + H2O [RHEA:40051]

Pathway: menaquinone biosynthesis (quinol/quinone metabolism) in Hippea maritima DSM 10411.
